Organism: Candidatus Aminicenantes bacterium, genome GCA_020344415.1 (Other_Bacteria); 8 of 12 orthologous groups of one pathway present.

- ribA, GTP cyclohydrolase II (COG0807; EC 3.5.4.25): JSV96_13955 (UCC38902.1, 405 aa)
- ArfB, 2-amino-5-formylamino-6-ribosylaminopyrimidin-4-one 5'-monophosphate deformylase (COG1402; EC 3.5.1.102): JSV96_06220 (UCC41023.1, 284 aa), JSV96_06485 (UCC41071.1, 251 aa), JSV96_10155 (UCC38208.1, 301 aa), JSV96_19070 (UCC39846.1, 275 aa)
- RibD1, Diaminohydroxyphosphoribosylaminopyrimidine deaminase (COG0117; EC 3.5.4.26): JSV96_13965 (UCC38904.1, 366 aa)
- RibD2, 5-amino-6-(5-phosphoribosylamino)uracil reductase (COG1985; EC 1.1.1.193): JSV96_13965 (UCC38904.1, 366 aa)
- RibB, 3,4-dihydroxy-2-butanone 4-phosphate synthase (COG0108; EC 4.1.99.12): JSV96_13955 (UCC38902.1, 405 aa)
- RibE, 6,7-dimethyl-8-ribityllumazine synthase (COG0054; EC 2.5.1.78): JSV96_00905 (UCC40051.1, 156 aa)
- RibC, Riboflavin synthase (COG0307; EC 2.5.1.9): JSV96_13960 (UCC38903.1, 196 aa)
- RibF1, FAD synthase (COG0196; EC 2.7.7.2): JSV96_11755 (UCC38499.1, 310 aa)
Not found in this genome: gch3 (COG2429), RibCA (COG1731), RifK (COG1339), RibL (COG0615)

Pathway or system: Riboflavin/FAD biosynthesis.
